Photosynthesis > photorespiration > glycine decarboxylase complex > lipoamide-containing component H-protein
Ceratophyllum demersum, MapMan bin assignment (PLAZA 5.0)

Identifier: 1.3.4.4
Parent bin: Photosynthesis > photorespiration > glycine decarboxylase complex

Genes assigned to this bin (4):
- CDE02G4199
- CDE04G2101
- CDE06G0265
- CDE12G0663
